Organism: Amniculibacterium G2-70, genome GCF_014353055.1 (Bacteroidota); 5 of 12 orthologous groups of one pathway present.

- RlmH, 23S rRNA pseudoU1915 N3-methylase RlmH (COG1576; EC 2.1.1.177): H9Q20_RS00935 (WP_187478072.1, 157 aa)
- RlmL, 23S rRNA G2445 N2-methylase RlmL (COG0116; EC 2.1.1.173): H9Q20_RS03240 (WP_124640839.1, 385 aa)
- RlmN, 23S rRNA A2503 and tRNA A37 adenine C2-methylase RlmN (COG0820; EC 2.1.1.192): H9Q20_RS00235 (WP_124642970.1, 347 aa)
- RlhA, 23S rRNA C2501 and tRNA U34 5'-hydroxylation protein RlhA/YrrN/YrrO (COG0826): H9Q20_RS04500 (WP_124639643.1, 419 aa)
- RluA, 23S rRNA- or tRNA-specific pseudouridine synthase RluA (COG0564; EC 5.4.99.28;EC 5.4.99.29): H9Q20_RS05675 (WP_124642654.1, 231 aa), H9Q20_RS10200 (WP_124639830.1, 352 aa)
Not found in this genome: RlmE (COG0293), RlmF (COG3129), RlmJ (COG2961), RlmK (COG1092), RlmM (COG2933), MrnC (COG1939), YhaM (COG3481)

Pathway or system: 23S rRNA modification.
